A KEGG organism pathway
Organism: Streptococcus koreensis (Prokaryotes > Bacteria > Bacilli > Streptococcus)
Projected from a reference pathway through KEGG orthologs, so not all of it need apply to this organism.

Genes
yajC (D7D50_01495): preprotein translocase subunit YajC [K03210]
secY (D7D50_02370): preprotein translocase subunit SecY [K03076]
secE (D7D50_03660): preprotein translocase subunit SecE [K03073]
ffs (D7D50_03770): signal recognition particle sRNA small type [K01983]
D7D50_03970: accessory Sec system protein translocase subunit SecY2 [K03076]
secA2 (D7D50_03990): accessory Sec system translocase SecA2 [K03070; EC 7.4.2.8]
D7D50_04035: protein translocase component YidC [K03217]
lepB (D7D50_04515): signal peptidase I [K03100; EC 3.4.21.89]
secA (D7D50_05240): preprotein translocase subunit SecA [K03070; EC 7.4.2.8]
yidC (D7D50_05605): membrane protein insertase YidC [K03217]
secG (D7D50_06085): preprotein translocase subunit SecG [K03075]
ftsY (D7D50_06235): signal recognition particle-docking protein FtsY [K03110]
tatC (D7D50_07820): twin-arginine translocase subunit TatC [K03118]
D7D50_07825: twin-arginine translocase TatA/TatE family subunit [K03116]
ffh (D7D50_07960): signal recognition particle protein [K03106; EC 3.6.5.4]
D7D50_08645: signal peptidase II [K03101; EC 3.4.23.36]
lepB (D7D50_09170): signal peptidase I [K03100; EC 3.4.21.89]

Name of this pathway: Protein export - Streptococcus koreensis
KEGG pathway ski03060
Class: Genetic Information Processing > Folding, sorting and degradation

The protein export is the active transport of proteins from the cytoplasm to the exterior of the cell, or to the periplasmic compartment in Gram-negative bacteria. The sec dependent pathway is the general protein export system that transports newly synthesized proteins into or across the cell membrane. The translocation channel is formed from a conserved trimeric membrane protein complex, called the Sec61/SecY complex. The twin-arginine translocation (Tat) pathway is another protein transport system that transports folded proteins in bacteria, archaea, and chloroplasts. Many Tat systems comprise three functionally different membrane proteins, TatA, TatB, and TatC, but TatA and TatE seem to have overlapping functions, with TatA having by far the more important role.
